One subsystem of EMBL GEMs Castellaniella caeni NBRC 101664, a genome-scale metabolic model of Castellaniella caeni NBRC 101664: 16 reactions and 24 genes.
The model file names no subsystems; reactions are grouped by the subsystem or pathway that their identifiers have in BiGG, VMH, KEGG or MetaCyc, so a group may be only a fragment of its pathway.

1. Alcohol dehydrogenase (ethanol, NADP), EC 1.1.1.1, 1.1.1.184, 1.1.1.2
   Ethanol + NADP+ ⇌ Acetaldehyde + H+ + NADPH  (cytosol)
   Genes: WP_066459491.1

2. Enolase, EC 4.2.1.11
   D-Glycerate 2-phosphate ⇌ H2O + Phosphoenolpyruvate  (cytosol)
   Genes: WP_066453371.1 or WP_066455252.1

3. Pyruvate kinase, EC 2.7.1.40
   ADP + H+ + Phosphoenolpyruvate → ATP + Pyruvate  (cytosol)
   Genes: WP_066452903.1 or WP_066455514.1 or WP_066456113.1

4. Pyruvate dehydrogenase, EC 2.3.1.12
   CoA + NAD+ + Pyruvate → Acetyl-CoA + CO2 + NADH  (cytosol)
   Genes: (WP_066455634.1 and WP_066455636.1 and WP_066455642.1) or (WP_066455636.1 and WP_066455642.1 and WP_066459784.1)

5. Phosphoenolpyruvate synthase, EC 2.7.9.2
   ATP + H2O + Pyruvate → AMP + 2 H+ + Phosphoenolpyruvate + Phosphate  (cytosol)
   Genes: WP_066456861.1 or WP_066459814.1

6. Fructose-bisphosphate aldolase, EC 4.1.2.13
   D-Fructose 1,6-bisphosphate ⇌ Dihydroxyacetone phosphate + Glyceraldehyde 3-phosphate  (cytosol)
   Genes: WP_066453424.1

7. Triose-phosphate isomerase, EC 5.3.1.1
   Dihydroxyacetone phosphate ⇌ Glyceraldehyde 3-phosphate  (cytosol)
   Genes: WP_066452970.1

8. Glyceraldehyde-3-phosphate dehydrogenase, EC 1.2.1.59
   Glyceraldehyde 3-phosphate + NAD+ + Phosphate ⇌ 3-Phospho-D-glyceroyl phosphate + H+ + NADH  (cytosol)
   Genes: WP_066459595.1

9. Phosphoglycerate kinase, EC 2.7.2.3
   3-Phospho-D-glycerate + ATP ⇌ 3-Phospho-D-glyceroyl phosphate + ADP  (cytosol)
   Genes: WP_066459597.1

10. Fructose-bisphosphatase, EC 3.1.3.11
   D-Fructose 1,6-bisphosphate + H2O → D-Fructose 6-phosphate + Phosphate  (cytosol)
   Genes: WP_066452888.1

11. Glucose-6-phosphate isomerase, EC 5.3.1.9
   D-Glucose 6-phosphate ⇌ D-Fructose 6-phosphate  (cytosol)
   Genes: WP_084386490.1

12. Hexokinase (D-glucose:ATP), EC 2.7.1.2
   ATP + D-Glucose → ADP + D-Glucose 6-phosphate + H+  (cytosol)
   Genes: WP_066458938.1 or WP_066459011.1

13. Phosphoglycerate mutase, EC 5.4.2.12
   D-Glycerate 2-phosphate ⇌ 3-Phospho-D-glycerate  (cytosol)
   Genes: WP_066456650.1 or WP_066459454.1

14. Glycogen phosphorylase
   Glycogen + Phosphate → D-Glucose 1-phosphate  (cytosol)

15. Glucose-1-phosphate adenylyltransferase, EC 2.7.7.27
   ATP + D-Glucose 1-phosphate + H+ → ADPglucose + Diphosphate  (cytosol)
   Genes: WP_066457496.1

16. Glycogen synthase (ADPGlc), EC 2.4.1.21
   ADPglucose → ADP + Glycogen + H+  (cytosol)
   Genes: WP_066457505.1

Genes: WP_066459491.1, WP_066453371.1, WP_066455252.1, WP_066453424.1, WP_066452888.1, WP_066459595.1, WP_066457505.1, WP_066457496.1, WP_066458938.1, WP_066459011.1, WP_066455634.1, WP_066455636.1, WP_066455642.1, WP_066459784.1, WP_084386490.1, WP_066459597.1, WP_066456650.1, WP_066459454.1, WP_066456861.1, WP_066459814.1, WP_066452903.1, WP_066455514.1, WP_066456113.1, WP_066452970.1

Subsystem: Glycolysis / Gluconeogenesis